UMP biosynthesis via salvage pathway in Acetobacter oeni

Class: Pyrimidine metabolism. Proteins placed by automatic annotation (unreviewed entries).

Sub-pathway: UMP from uracil
Step 1 of 1: uracil phosphoribosyltransferase (EC 2.4.2.9). Genes: upp (AOE01nite_18250, A0A511XKX5)
  UMP + diphosphate = 5-phospho-alpha-D-ribose 1-diphosphate + uracil [RHEA:13017]
